Selenocysteinyl-tRNA(Sec) biosynthesis in Halobellus limi

Class: Aminoacyl-tRNA biosynthesis. Proteins placed by automatic annotation (unreviewed entries).

Sub-pathway: L-seryl-tRNA(Sec) from L-serine and tRNA(Sec)
Step 1 of 1: serine--tRNA ligase (EC 6.1.1.11). Genes: serS (SAMN04488133_1184, A0A1H5W8N9)
  tRNA(Ser) + L-serine + ATP = L-seryl-tRNA(Ser) + AMP + diphosphate + H(+) [RHEA:12292]
  tRNA(Sec) + L-serine + ATP = L-seryl-tRNA(Sec) + AMP + diphosphate + H(+) [RHEA:42580]
